EMBL GEMs Gordonia effusa NBRC 100432: Citric Acid Cycle
Organism: Gordonia effusa NBRC 100432
14 reactions and 20 genes.
The model file names no subsystems; reactions are grouped by the subsystem or pathway that their identifiers have in BiGG, VMH, KEGG or MetaCyc, so a group may be only a fragment of its pathway.

1. Oxoglutarate dehydrogenase (dihydrolipoamide S-succinyltransferase) (AKGDb), EC 2.3.1.61
   Coenzyme A + S Succinyldihydrolipoamide → Succinyl-CoA + Dihydrolipoamide  (cytosol)
   Genes: WP_007315995.1

2. Succinyl-CoA synthetase (ADP-forming) (SUCOAS), EC 6.2.1.5
   ATP + Coenzyme A + Succinate ⇌ ADP + Phosphate + Succinyl-CoA  (cytosol)
   Genes: WP_007318307.1 and WP_007318308.1

3. Fumarate reductase (FRD3), EC 1.3.99.1
   2-Demethylmenaquinol 8 + Fumarate → 2-Demethylmenaquinone 8 + Succinate  (cytosol)
   Genes: WP_007317946.1 and WP_007317947.1 and WP_007317948.1 and WP_007317949.1

4. Fumarase (FUM), EC 4.2.1.2
   Fumarate + H2O ⇌ L-Malate  (cytosol)
   Genes: WP_007320066.1 or WP_007320067.1

5. Malate dehydrogenase (MDH), EC 1.1.1.37
   L-Malate + Nicotinamide adenine dinucleotide ⇌ H+ + Nicotinamide adenine dinucleotide - reduced + Oxaloacetate  (cytosol)
   Genes: WP_007319615.1

6. Citrate synthase (CS), EC 2.3.3.3
   Acetyl-CoA + H2O + Oxaloacetate → Citrate + Coenzyme A + H+  (cytosol)
   Genes: WP_007317066.1 or WP_007317182.1 or WP_007320097.1

7. Aconitase (ACONT), EC 4.2.1.3
   Citrate ⇌ Isocitrate  (cytosol)
   Genes: WP_007319328.1

8. Isocitrate dehydrogenase (NADP) (ICDHyr), EC 1.1.1.42
   Isocitrate + Nicotinamide adenine dinucleotide phosphate ⇌ 2-Oxoglutarate + CO2 + Nicotinamide adenine dinucleotide phosphate - reduced  (cytosol)
   Genes: WP_007316086.1

9. 2 oxoglutarate decarboxylase (OXGDC), EC 4.1.1.71
   2-Oxoglutarate + H+ → CO2 + Succinic semialdehyde  (cytosol)
   Genes: WP_040524329.1

10. Citrate lyase (CITL), EC 4.1.3.6
   Citrate → Acetate + Oxaloacetate  (cytosol)
   Genes: WP_007317510.1

11. Malate dehydrogenase (ubiquinone 8 as acceptor) (MDH2)
   L-Malate + Ubiquinone-8 → Oxaloacetate + Ubiquinol-8  (cytosol)
   Genes: WP_007318490.1 or WP_007319565.1

12. Malate dehydrogenase (menaquinone 8 as acceptor) (MDH3)
   L-Malate + Menaquinone 8 → Menaquinol 8 + Oxaloacetate  (cytosol)
   Genes: WP_007318490.1 or WP_007319565.1

13. Fumarate reductase (FRD2)
   Fumarate + Menaquinol 8 → Menaquinone 8 + Succinate  (cytosol)
   Genes: WP_007317946.1 and WP_007317947.1 and WP_007317948.1 and WP_007317949.1

14. Succinate dehydrogenase (SUCD1), EC 1.3.5.1
   Flavin adenine dinucleotide reduced + Fumarate → Flavin adenine dinucleotide oxidized + Succinate  (cytosol)
   Genes: WP_007316326.1 or (WP_007317946.1 and WP_007317947.1 and WP_007317948.1 and WP_007317949.1)